Organism: Homo sapiens
Evidence: text mining, prediction, high-throughput screens or automatic expansion of pathway diagrams; not curated as such by hand

Text-mined or predicted regulation:
- Transcription factors without a cited paper, each regulates transcription of [this gene product]: FOXA1, GATA3 [PAZAR, DoRothEA confidence D]

Target: KCNJ13
Identifier: O60928
Protein name: Inward rectifier potassium channel 13